Pyruvate fermentation to lactate in Vitrella brassicaformis

Class: Fermentation. Proteins placed by automatic annotation (unreviewed entries).

Sub-pathway: (S)-lactate from pyruvate
Step 1 of 1: L-lactate dehydrogenase (EC 1.1.1.27). Genes: Vbra_4978 (A0A0G4EGR4), Vbra_16839 (A0A0G4G2T7)
  (S)-lactate + NAD(+) = pyruvate + NADH + H(+) [RHEA:23444]
